A KEGG organism pathway
Organism: Shigella flexneri NCTC1 (serotype 2a) (Prokaryotes > Bacteria > Enterobacteria > Shigella)
The steps and any description are KEGG's general ones. This genome's genes are matched to them by orthology.

Reactions:
* L-Glutamate => L-Glutamyl 5-phosphate. ATP + L-Glutamate <=> ADP + L-Glutamyl 5-phosphate (R00239, EC 2.7.2.11). Catalysed by glutamate 5-kinase: proB (NCTC1_00306).
* L-Glutamyl 5-phosphate => L-Glutamate 5-semialdehyde. L-Glutamate 5-semialdehyde + Orthophosphate + NADP+ <=> L-Glutamyl 5-phosphate + NADPH + H+ (R03313, EC 1.2.1.41). Catalysed by glutamate-5-semialdehyde dehydrogenase: proA (NCTC1_00307).

Name of this pathway: Carbapenem biosynthesis - Shigella flexneri NCTC1 (serotype 2a)
KEGG pathway sft00332
Class: Metabolism > Biosynthesis of other secondary metabolites

Carbapenems are broad-spectrum beta-lactam antibiotics, which are often considered as the antibiotics of last resort. A naturally occurring carbapenem, thienamycin, was first discovered in Streptomyces cattleya. This diagram shows how a simple carbapenem, carbapenem-3-carboxylate, is synthesized from malonyl-CoA and pyrroline-5-carboxylate. For structurally complex carbapenems, such as thienamycin, olivanic acid, epi-thienamycin and carbapenems of the OA-6129 group, uncertainty remains about the mechanism and timing for the inversion of the C-5 carbapenam bridgehead, the desaturation of the C-2/C-3 bond and the attachment of the C-2 and C-6 side chains.
